Organism: Spirosoma oryzae. Proteins placed by automatic annotation (unreviewed entries).

Member: beta-ketoacyl-[acyl-carrier-protein] synthase III (EC 2.3.1.180). Genes: fabH (CLV58_10833, A0A2T0T0G2), fabH (CLV58_10296, A0A2T0TIE9)
  malonyl-[ACP] + acetyl-CoA + H(+) = 3-oxobutanoyl-[ACP] + CO2 + CoA [RHEA:12080]
Member: 3-oxoacyl-[acyl-carrier-protein] reductase (EC 1.1.1.100). Genes: CLV58_101286 (A0A2T0TND1)
  a (3R)-hydroxyacyl-[ACP] + NADP(+) = a 3-oxoacyl-[ACP] + NADPH + H(+) [RHEA:17397]
Member: beta-ketoacyl-[acyl-carrier-protein] synthase I (EC 2.3.1.41); beta-ketoacyl-[acyl-carrier-protein] synthase II (EC 2.3.1.179). Genes: CLV58_112130 (A0A2T0ST04)
  a fatty acyl-[ACP] + malonyl-[ACP] + H(+) = a 3-oxoacyl-[ACP] + holo-[ACP] + CO2 [RHEA:22836]
  (9Z)-hexadecenoyl-[ACP] + malonyl-[ACP] + H(+) = 3-oxo-(11Z)-octadecenoyl-[ACP] + holo-[ACP] + CO2 [RHEA:55040]
Other members. Genes: acpP (CLV58_112131, A0A2T0SSZ9), CLV58_10294 (A0A2T0TI09)

Pathway: fatty acid biosynthesis (lipid metabolism) in Spirosoma oryzae.
